Urea degradation in Sporothrix schenckii ATCC 58251

Class: Nitrogen metabolism. Proteins placed by automatic annotation (unreviewed entries).

Sub-pathway: CO(2) and NH(3) from urea (urease route)
Step 1 of 1: urease (EC 3.5.1.5). Genes: HMPREF1624_07502 (U7PK90)
  urea + 2 H2O + H(+) = hydrogencarbonate + 2 NH4(+) [RHEA:20557]
